One subsystem of EMBL GEMs Psychromonas arctica DSM 14288, a genome-scale metabolic model of Psychromonas arctica DSM 14288: 11 reactions and 16 genes.
The model file names no subsystems; reactions are grouped by the subsystem or pathway that their identifiers have in BiGG, VMH, KEGG or MetaCyc, so a group may be only a fragment of its pathway.

- NADP+ + D-Serine <-> 2-Aminomalonate semialdehyde + H+ + NADPH in the cytosol. D-serine dehydrogenase, encoded by WP_037071234.1.
- NADP+ + L-Serine <-> 2-Aminomalonate semialdehyde + H+ + NADPH in the cytosol. L-serine dehydrogenase (EC 1.1.1.276), encoded by WP_028868237.1 or WP_037071234.1.
- ATP + (R)-Glycerate -> D-Glycerate 2-phosphate + ADP + H+ in the cytosol. Glycerate kinase (EC 2.7.1.31), encoded by WP_028867289.1 or WP_051369105.1.
- 3-Phospho-D-glycerate + NAD+ -> 3-Phosphohydroxypyruvate + H+ + NADH in the cytosol. Phosphoglycerate dehydrogenase (EC 1.1.1.95), encoded by WP_028869247.1.
- 3-Phosphohydroxypyruvate + L-Glutamate -> 2-Oxoglutarate + O-Phospho-L-serine in the cytosol. Phosphoserine transaminase (EC 2.6.1.52), encoded by WP_028868627.1 or WP_028869749.1.
- H2O + O-Phospho-L-serine -> Phosphate + L-Serine in the cytosol. Phosphoserine phosphatase (L-serine) (EC 3.1.3.3), encoded by WP_028868982.1 or WP_028869618.1 or WP_084296175.1.
- L-Serine + 5,6,7,8-Tetrahydrofolate <-> Glycine + H2O + 5,10-Methylenetetrahydrofolate in the cytosol. Glycine hydroxymethyltransferase, reversible (EC 2.1.2.1), encoded by WP_028870058.1.
- Acetyl-CoA + Glycine <-> L-2-Amino-3-oxobutanoate + CoA in the cytosol. Glycine C-acetyltransferase (EC 2.3.1.37), encoded by WP_028869162.1.
- L-Serine -> Ammonium + Pyruvate in the cytosol. L-serine deaminase (EC 4.3.1.19), encoded by WP_028868988.1 or WP_028869121.1.
- D-Serine -> Ammonium + Pyruvate in the cytosol. D-serine deaminase (EC 4.3.1.18), encoded by WP_028867841.1.
- NAD+ + L-Threonine -> L-2-Amino-3-oxobutanoate + H+ + NADH in the cytosol. L-threonine dehydrogenase (EC 1.1.1.103), encoded by WP_028869161.1.

Subsystem: Glycine and Serine Metabolism